Organism: Isoptericola sediminis. Proteins placed by automatic annotation (unreviewed entries).

Sub-pathway: IMP from 5-formamido-1-(5-phospho-D-ribosyl)imidazole-4-carboxamide
Step 1 of 1: IMP cyclohydrolase (EC 3.5.4.10); phosphoribosylaminoimidazolecarboxamide formyltransferase (EC 2.1.2.3). Genes: purH (HLI28_04505, A0A849JTU0)
  IMP + H2O = 5-formamido-1-(5-phospho-D-ribosyl)imidazole-4-carboxamide [RHEA:18445]
  (6R)-10-formyltetrahydrofolate + 5-amino-1-(5-phospho-beta-D-ribosyl)imidazole-4-carboxamide = 5-formamido-1-(5-phospho-D-ribosyl)imidazole-4-carboxamide + (6S)-5,6,7,8-tetrahydrofolate [RHEA:22192]

Sub-pathway: N(1)-(5-phospho-D-ribosyl)glycinamide from 5-phospho-alpha-D-ribose 1-diphosphate
Step 1 of 2: amidophosphoribosyltransferase (EC 2.4.2.14). Genes: purF (HLI28_05780, A0A849K2Q5)
  5-phospho-beta-D-ribosylamine + L-glutamate + diphosphate = 5-phospho-alpha-D-ribose 1-diphosphate + L-glutamine + H2O [RHEA:14905]
Step 2 of 2: phosphoribosylamine--glycine ligase (EC 6.3.4.13). Genes: purD (HLI28_07525, A0A849KFQ6)
  5-phospho-beta-D-ribosylamine + glycine + ATP = N(1)-(5-phospho-beta-D-ribosyl)glycinamide + ADP + phosphate + H(+) [RHEA:17453]

Sub-pathway: N(2)-formyl-N(1)-(5-phospho-D-ribosyl)glycinamide from N(1)-(5-phospho-D-ribosyl)glycinamide (10-formyl THF route)
Step 1 of 1: phosphoribosylglycinamide formyltransferase 1 (EC 2.1.2.2). Genes: purN (HLI28_04530, A0A849K246)
  N(1)-(5-phospho-beta-D-ribosyl)glycinamide + (6R)-10-formyltetrahydrofolate = N(2)-formyl-N(1)-(5-phospho-beta-D-ribosyl)glycinamide + (6S)-5,6,7,8-tetrahydrofolate + H(+) [RHEA:15053]

Sub-pathway: 5-amino-1-(5-phospho-D-ribosyl)imidazole from N(2)-formyl-N(1)-(5-phospho-D-ribosyl)glycinamide
Step 1 of 2: phosphoribosylformylglycinamidine synthase (EC 6.3.5.3). Genes: purL (HLI28_07370, A0A849JVM9), purS (HLI28_07500, A0A849K2E8)
  N(2)-formyl-N(1)-(5-phospho-beta-D-ribosyl)glycinamide + L-glutamine + ATP + H2O = 2-formamido-N(1)-(5-O-phospho-beta-D-ribosyl)acetamidine + L-glutamate + ADP + phosphate + H(+) [RHEA:17129]
Step 1 of 2: phosphoribosylformylglycinamidine synthase (EC 6.3.5.3); glutaminase (EC 3.5.1.2). Genes: purQ (HLI28_07495, A0A849K866)
  N(2)-formyl-N(1)-(5-phospho-beta-D-ribosyl)glycinamide + L-glutamine + ATP + H2O = 2-formamido-N(1)-(5-O-phospho-beta-D-ribosyl)acetamidine + L-glutamate + ADP + phosphate + H(+) [RHEA:17129]
  L-glutamine + H2O = L-glutamate + NH4(+) [RHEA:15889]
Step 2 of 2: phosphoribosylformylglycinamidine cyclo-ligase (EC 6.3.3.1). Genes: purM (HLI28_05775, A0A849K3V4)
  2-formamido-N(1)-(5-O-phospho-beta-D-ribosyl)acetamidine + ATP = 5-amino-1-(5-phospho-beta-D-ribosyl)imidazole + ADP + phosphate + H(+) [RHEA:23032]

Sub-pathway: 5-amino-1-(5-phospho-D-ribosyl)imidazole-4-carboxylate from 5-amino-1-(5-phospho-D-ribosyl)imidazole (N5-CAIR route)
Step 1 of 2: 5-(carboxyamino)imidazole ribonucleotide synthase (EC 6.3.4.18). Genes: purK (HLI28_11300, A0A849JXT2)
  5-amino-1-(5-phospho-beta-D-ribosyl)imidazole + hydrogencarbonate + ATP = 5-carboxyamino-1-(5-phospho-D-ribosyl)imidazole + ADP + phosphate + 2 H(+) [RHEA:19317]
Step 2 of 2: 5-(carboxyamino)imidazole ribonucleotide mutase (EC 5.4.99.18). Genes: purE (HLI28_11305, A0A849KHM7)
  5-carboxyamino-1-(5-phospho-D-ribosyl)imidazole + H(+) = 5-amino-1-(5-phospho-D-ribosyl)imidazole-4-carboxylate [RHEA:13193]

Sub-pathway: 5-amino-1-(5-phospho-D-ribosyl)imidazole-4-carboxamide from 5-amino-1-(5-phospho-D-ribosyl)imidazole-4-carboxylate
Step 1 of 2: phosphoribosylaminoimidazolesuccinocarboxamide synthase (EC 6.3.2.6). Genes: purC (HLI28_07520, A0A849JVR2)
  5-amino-1-(5-phospho-D-ribosyl)imidazole-4-carboxylate + L-aspartate + ATP = (2S)-2-[5-amino-1-(5-phospho-beta-D-ribosyl)imidazole-4-carboxamido]succinate + ADP + phosphate + 2 H(+) [RHEA:22628]
Step 2 of 2: adenylosuccinate lyase (EC 4.3.2.2). Genes: purB (HLI28_08905, A0A849K6L2)
  N(6)-(1,2-dicarboxyethyl)-AMP = fumarate + AMP [RHEA:16853]
  (2S)-2-[5-amino-1-(5-phospho-beta-D-ribosyl)imidazole-4-carboxamido]succinate = 5-amino-1-(5-phospho-beta-D-ribosyl)imidazole-4-carboxamide + fumarate [RHEA:23920]

Sub-pathway: formate from 10-formyl-5,6,7,8-tetrahydrofolate
Step 1 of 1: formyltetrahydrofolate deformylase (EC 3.5.1.10). Genes: purU (HLI28_00070, A0A849K2C7)
  (6R)-10-formyltetrahydrofolate + H2O = (6S)-5,6,7,8-tetrahydrofolate + formate + H(+) [RHEA:19833]

Pathway: IMP biosynthesis via de novo pathway (purine metabolism) in Isoptericola sediminis.
